One subsystem of EMBL GEMs Anaerotruncus rubiinfantis MT15, a genome-scale metabolic model of Anaerotruncus rubiinfantis MT15: 6 reactions and 8 genes.
The model file names no subsystems; reactions are grouped by the subsystem or pathway that their identifiers have in BiGG, VMH, KEGG or MetaCyc, so a group may be only a fragment of its pathway.

reaction | equation | compartment | EC | gene rule | PMID
Methylglyoxal synthase | Dihydroxyacetone phosphate -> Methylglyoxal + Phosphate | cytosol | 4.2.3.3 | BN4275_RS00130 or mgsA (can also be spontaneous) | -
Aldose reductase (methylglyoxal) | H+ + Methylglyoxal + Nicotinamide adenine dinucleotide phosphate - reduced -> Acetol + Nicotinamide adenine dinucleotide phosphate | cytosol | 1.1.1.- | WP_066453761.1 | -
D-Lactaldehyde:NAD+ 1-oxidoreductase | H+ + Methylglyoxal + Nicotinamide adenine dinucleotide - reduced -> D-Lactaldehyde + Nicotinamide adenine dinucleotide | cytosol | 1.1.1.79 | BN4275_RS15205 | -
Lacaldehyde reductase (R-propane-1,2-diol forming) | H+ + D-Lactaldehyde + Nicotinamide adenine dinucleotide - reduced <-> (R)-Propane-1,2-diol + Nicotinamide adenine dinucleotide | cytosol | 1.1.1.77 | fucO | -
Lactoylglutathione lyase | Reduced glutathione + Methylglyoxal -> (R)-S-Lactoylglutathione | cytosol | 4.4.1.5 | BN4275_RS11450 | -
Hydroxyacylglutathione hydrolase | H2O + (R)-S-Lactoylglutathione -> Reduced glutathione + H+ + D-Lactate | cytosol | 3.1.2.6 | BN4275_RS13105 or BN4275_RS13580 | -

Subsystem: Methylglyoxal Metabolism